Organism: Anthoceros agrestis
Source: MapMan bin assignment (PLAZA 5.0)

Genes assigned to this bin (1):
- AagrBONN_evm.TU.Sc2ySwM_368.3379

MapMan bin: Protein homeostasis > ubiquitin-proteasome system > ubiquitin-fold protein conjugation > MUB conjugation > ubiquitin-fold protein (MUB)
Identifier: 19.2.2.5.1
Parent bin: Protein homeostasis > ubiquitin-proteasome system > ubiquitin-fold protein conjugation > MUB conjugation
